Ubiquinone biosynthesis in Penicillium ucsense

Class: Cofactor biosynthesis. Proteins placed by automatic annotation (unreviewed entries).

Member: 2-methoxy-6-polyprenyl-1,4-benzoquinol methylase (EC 2.1.1.201). Genes: COQ5 (PECM_006114, A0A8J8W251)
  a 2-methoxy-6-(all-trans-polyprenyl)benzene-1,4-diol + S-adenosyl-L-methionine = a 5-methoxy-2-methyl-3-(all-trans-polyprenyl)benzene-1,4-diol + S-adenosyl-L-homocysteine + H(+) [RHEA:28286]
Member: 3-demethylubiquinol 3-O-methyltransferase (EC 2.1.1.64); polyprenyldihydroxybenzoate methyltransferase (EC 2.1.1.114). Genes: COQ3 (PECM_002243, A0A8J8VWA0)
  a 3-demethylubiquinol + S-adenosyl-L-methionine = a ubiquinol + S-adenosyl-L-homocysteine + H(+) [RHEA:44380]
  a 3-demethylubiquinone + S-adenosyl-L-methionine = a ubiquinone + S-adenosyl-L-homocysteine [RHEA:81215]
  a 3,4-dihydroxy-5-(all-trans-polyprenyl)benzoate + S-adenosyl-L-methionine = a 4-hydroxy-3-methoxy-5-(all-trans-polyprenyl)benzoate + S-adenosyl-L-homocysteine + H(+) [RHEA:44452]
Member: 4-hydroxybenzoate polyprenyltransferase (EC 2.5.1.39). Genes: PECM_008439 (A0A8J8VYX5)
  an all-trans-polyprenyl diphosphate + 4-hydroxybenzoate = a 4-hydroxy-3-(all-trans-polyprenyl)benzoate + diphosphate [RHEA:44504]
Member: 3-demethoxyubiquinol 3-hydroxylase (EC 1.14.99.60). Genes: COQ7 (PECM_007766, A0A8J8W041)
  a 5-methoxy-2-methyl-3-(all-trans-polyprenyl)benzene-1,4-diol + AH2 + O2 = a 3-demethylubiquinol + A + H2O [RHEA:50908]
Member: 4-hydroxy-3-methoxy-5-polyprenylbenzoate decarboxylase (EC 4.1.1.130). Genes: COQ4 (PECM_004460, A0A8J8W7Q0)
  a 4-hydroxy-3-methoxy-5-(all-trans-polyprenyl)benzoate + H(+) = a 2-methoxy-6-(all-trans-polyprenyl)phenol + CO2 [RHEA:81179]
Member: 4-hydroxy-3-polyprenylbenzoate 5-hydroxylase (EC 1.14.15.45); 2-methoxy-6-polyprenylphenol 4-hydroxylase (EC 1.14.15.46). Genes: COQ6 (PECM_000408, A0A8J8WG49)
  a 4-hydroxy-3-(all-trans-polyprenyl)benzoate + 2 reduced [2Fe-2S]-[ferredoxin] + O2 + 2 H(+) = a 3,4-dihydroxy-5-(all-trans-polyprenyl)benzoate + 2 oxidized [2Fe-2S]-[ferredoxin] + H2O [RHEA:81195]
  a 2-methoxy-6-(all-trans-polyprenyl)phenol + 2 reduced [2Fe-2S]-[ferredoxin] + O2 + 2 H(+) = a 2-methoxy-6-(all-trans-polyprenyl)benzene-1,4-diol + 2 oxidized [2Fe-2S]-[ferredoxin] + H2O [RHEA:81183]
Other members. Genes: PECM_007604 (A0A8J8WG96)
